# Lipoic acid metabolism - Flaviramulus sp. BrNp1-15
KEGG pathway sabu00785
Organism: Flaviramulus sp. BrNp1-15 (Prokaryotes > Bacteria > Bacteroidota > Flaviramulus)
The steps and any description are KEGG's general ones. This genome's genes are matched to them by orthology.
Class: Metabolism > Metabolism of cofactors and vitamins

Pyruvate oxidation, pyruvate => acetyl-CoA (module M00307, complete in this genome):
Step 1: Pyruvate + Thiamin diphosphate => 2-(alpha-Hydroxyethyl)thiamine diphosphate. Pyruvate + Thiamin diphosphate <=> 2-(alpha-Hydroxyethyl)thiamine diphosphate + CO2 (R00014, EC 1.2.4.1). Catalysed by pyruvate dehydrogenase E1 component subunit alpha: pdhA (MBM09_04075); pyruvate dehydrogenase E1 component subunit beta: MBM09_15700.
Step 2: 2-(alpha-Hydroxyethyl)thiamine diphosphate + Enzyme N6-(lipoyl)lysine <=> [Dihydrolipoyllysine-residue acetyltransferase] S-acetyldihydrolipoyllysine + Thiamin diphosphate (R03270, EC 1.2.4.1). Catalysed by pyruvate dehydrogenase E1 component subunit alpha: pdhA; pyruvate dehydrogenase E1 component subunit beta: MBM09_15700.
Step 3: [Dihydrolipoyllysine-residue acetyltransferase] S-acetyldihydrolipoyllysine => Acetyl-CoA + Enzyme N6-(dihydrolipoyl)lysine. Acetyl-CoA + Enzyme N6-(dihydrolipoyl)lysine <=> CoA + [Dihydrolipoyllysine-residue acetyltransferase] S-acetyldihydrolipoyllysine (R02569, EC 2.3.1.12). Catalysed by pyruvate dehydrogenase E2 component (dihydrolipoyllysine-residue acetyltransferase): MBM09_04080.
- Alternative to steps 1-3: Pyruvate => Acetyl-CoA. Pyruvate + CoA + NAD+ <=> Acetyl-CoA + CO2 + NADH + H+ (R00209, EC 1.2.1.104). Catalysed by pyruvate dehydrogenase E1 component subunit alpha: pdhA; pyruvate dehydrogenase E1 component subunit beta: MBM09_15700; dihydrolipoyl dehydrogenase: lpdA (MBM09_07665), lpdA (MBM09_11415); pyruvate dehydrogenase E2 component (dihydrolipoyllysine-residue acetyltransferase): MBM09_04080. Alternatively: 2 Reduced ferredoxin + Acetyl-CoA + CO2 + 2 H+ <=> 2 Oxidized ferredoxin + Pyruvate + CoA (R01196, EC 1.2.7.1). Catalysed by pyruvate-ferredoxin/flavodoxin oxidoreductase: nifJ (MBM09_03535). Alternatively: Pyruvate + CoA + Oxidized flavodoxin <=> Acetyl-CoA + CO2 + Reduced flavodoxin (R10866, EC 1.2.8.1). Catalysed by pyruvate-ferredoxin/flavodoxin oxidoreductase: nifJ.
Step 4: Enzyme N6-(dihydrolipoyl)lysine <=> Enzyme N6-(lipoyl)lysine. Enzyme N6-(dihydrolipoyl)lysine + NAD+ <=> Enzyme N6-(lipoyl)lysine + NADH + H+ (R07618, EC 1.8.1.4). Catalysed by dihydrolipoyl dehydrogenase: lpdA.

Lipoic acid biosynthesis, plants and bacteria, octanoyl-ACP => dihydrolipoyl-E2/H (module M00881, complete in this genome):
Step 1: Octanoyl-[acp] => [Lipoyl-carrier protein E2]-N6-octanoyl-L-lysine. Octanoyl-[acp] + Lipoyl-carrier protein E2 <=> [Lipoyl-carrier protein E2]-N6-octanoyl-L-lysine + Acyl-carrier protein (R12427, EC 2.3.1.181). Catalysed by lipoyl(octanoyl) transferase: lipB (MBM09_14715).
Step 2: [Lipoyl-carrier protein E2]-N6-octanoyl-L-lysine => Enzyme N6-(dihydrolipoyl)lysine. [Lipoyl-carrier protein E2]-N6-octanoyl-L-lysine + [Fe-S] cluster scaffold protein carrying a [4Fe-4S]2+ cluster + 2 S-Adenosyl-L-methionine + 2 Reduced [2Fe-2S] ferredoxin + 8 H+ <=> Enzyme N6-(dihydrolipoyl)lysine + [Fe-S] cluster scaffold protein + 2 Hydrogen sulfide + 4 Fe2+ + 2 L-Methionine + 2 5'-Deoxyadenosine + 2 Oxidized [2Fe-2S] ferredoxin (R12423, EC 2.8.1.8). Catalysed by lipoyl synthase: lipA (MBM09_05810).
Step 3: From the substrate of step 1: Octanoyl-[acp] => [Glycine cleavage system H]-N6-octanoyl-L-lysine. Octanoyl-[acp] + Glycine cleavage system H <=> [Glycine cleavage system H]-N6-octanoyl-L-lysine + Acyl-carrier protein (R12428, EC 2.3.1.181). Catalysed by lipoyl(octanoyl) transferase: lipB.
Step 4: [Glycine cleavage system H]-N6-octanoyl-L-lysine => Dihydrolipoylprotein. [Glycine cleavage system H]-N6-octanoyl-L-lysine + [Fe-S] cluster scaffold protein carrying a [4Fe-4S]2+ cluster + 2 S-Adenosyl-L-methionine + 2 Reduced [2Fe-2S] ferredoxin + 8 H+ <=> Dihydrolipoylprotein + [Fe-S] cluster scaffold protein + 2 Hydrogen sulfide + 4 Fe2+ + 2 L-Methionine + 2 5'-Deoxyadenosine + 2 Oxidized [2Fe-2S] ferredoxin (R12424, EC 2.8.1.8). Catalysed by lipoyl synthase: lipA.

Glycine cleavage system (module M00621, complete in this genome):
Step 1: Glycine + Lipoylprotein <=> [Protein]-S8-aminomethyldihydrolipoyllysine + CO2 (R03425, EC 1.4.4.2). Catalysed by glycine cleavage system P protein (glycine dehydrogenase): gcvP (MBM09_04175).
Step 2: [Protein]-S8-aminomethyldihydrolipoyllysine + Tetrahydrofolate <=> Dihydrolipoylprotein + 5,10-Methylenetetrahydrofolate + Ammonia (R04125, EC 2.1.2.10). Catalysed by glycine cleavage system T protein (aminomethyltransferase): gcvT (MBM09_09410).
Step 3: Dihydrolipoylprotein <=> Lipoylprotein. Dihydrolipoylprotein + NAD+ <=> Lipoylprotein + NADH + H+ (R03815, EC 1.8.1.4). Catalysed by dihydrolipoyl dehydrogenase: lpdA.
Step 4: From the substrate of step 2: Glycine + Tetrahydrofolate => Ammonia + 5,10-Methylenetetrahydrofolate. Glycine + Tetrahydrofolate + NAD+ <=> 5,10-Methylenetetrahydrofolate + Ammonia + CO2 + NADH + H+ (R01221, EC 1.4.1.27). Catalysed by glycine cleavage system P protein (glycine dehydrogenase): gcvP; dihydrolipoyl dehydrogenase: lpdA; glycine cleavage system T protein (aminomethyltransferase): gcvT; glycine cleavage system H protein: gcvH (MBM09_00185).

Further reactions:
- 2-Oxoglutarate + Thiamin diphosphate => 3-Carboxy-1-hydroxypropyl-ThPP. 2-Oxoglutarate + Thiamin diphosphate <=> 3-Carboxy-1-hydroxypropyl-ThPP + CO2 (R00621, EC 1.2.4.2). Catalysed by 2-oxoglutarate dehydrogenase E1 component: MBM09_00490.
- 3-Carboxy-1-hydroxypropyl-ThPP + Enzyme N6-(lipoyl)lysine <=> [Dihydrolipoyllysine-residue succinyltransferase] S-succinyldihydrolipoyllysine + Thiamin diphosphate (R03316, EC 1.2.4.2). Catalysed by 2-oxoglutarate dehydrogenase E1 component: MBM09_00490.
- Links Thiamin diphosphate + 3-Methyl-2-oxobutanoic acid and 2-Methyl-1-hydroxypropyl-ThPP. 3-Methyl-2-oxobutanoic acid + Thiamin diphosphate <=> 2-Methyl-1-hydroxypropyl-ThPP + CO2 (R07599, EC 1.2.4.4). Catalysed by 2-oxoisovalerate dehydrogenase E1 component: MBM09_09510.
- Links 2-Methyl-1-hydroxypropyl-ThPP + Enzyme N6-(lipoyl)lysine and Thiamin diphosphate + [Dihydrolipoyllysine-residue (2-methylpropanoyl)transferase] S-(2-methylpropanoyl)dihydrolipoyllysine. 2-Methyl-1-hydroxypropyl-ThPP + Enzyme N6-(lipoyl)lysine <=> [Dihydrolipoyllysine-residue (2-methylpropanoyl)transferase] S-(2-methylpropanoyl)dihydrolipoyllysine + Thiamin diphosphate (R07600, EC 1.2.4.4). Catalysed by 2-oxoisovalerate dehydrogenase E1 component: MBM09_09510.
- Links Thiamin diphosphate + 4-Methyl-2-oxopentanoate and 3-Methyl-1-hydroxybutyl-ThPP. 4-Methyl-2-oxopentanoate + Thiamin diphosphate <=> 3-Methyl-1-hydroxybutyl-ThPP + CO2 (R07601, EC 1.2.4.4). Catalysed by 2-oxoisovalerate dehydrogenase E1 component: MBM09_09510.
- Links 3-Methyl-1-hydroxybutyl-ThPP + Enzyme N6-(lipoyl)lysine and Thiamin diphosphate + [Dihydrolipoyllysine-residue (2-methylpropanoyl)transferase] S-(3-methylbutanoyl)dihydrolipoyllysine. 3-Methyl-1-hydroxybutyl-ThPP + Enzyme N6-(lipoyl)lysine <=> [Dihydrolipoyllysine-residue (2-methylpropanoyl)transferase] S-(3-methylbutanoyl)dihydrolipoyllysine + Thiamin diphosphate (R07602, EC 1.2.4.4). Catalysed by 2-oxoisovalerate dehydrogenase E1 component: MBM09_09510.
- Links Thiamin diphosphate + (S)-3-Methyl-2-oxopentanoic acid and 2-Methyl-1-hydroxybutyl-ThPP. (S)-3-Methyl-2-oxopentanoic acid + Thiamin diphosphate <=> 2-Methyl-1-hydroxybutyl-ThPP + CO2 (R07603, EC 1.2.4.4). Catalysed by 2-oxoisovalerate dehydrogenase E1 component: MBM09_09510.
- Links 2-Methyl-1-hydroxybutyl-ThPP + Enzyme N6-(lipoyl)lysine and Thiamin diphosphate + [Dihydrolipoyllysine-residue (2-methylpropanoyl)transferase] S-(2-methylbutanoyl)dihydrolipoyllysine. 2-Methyl-1-hydroxybutyl-ThPP + Enzyme N6-(lipoyl)lysine <=> [Dihydrolipoyllysine-residue (2-methylpropanoyl)transferase] S-(2-methylbutanoyl)dihydrolipoyllysine + Thiamin diphosphate (R07604, EC 1.2.4.4). Catalysed by 2-oxoisovalerate dehydrogenase E1 component: MBM09_09510.
- [Dihydrolipoyllysine-residue succinyltransferase] S-glutaryldihydrolipoyllysine => Enzyme N6-(dihydrolipoyl)lysine + Glutaryl-CoA. Glutaryl-CoA + Enzyme N6-(dihydrolipoyl)lysine <=> CoA + [Dihydrolipoyllysine-residue succinyltransferase] S-glutaryldihydrolipoyllysine (R02571, EC 2.3.1.61). Catalysed by 2-oxoglutarate dehydrogenase E2 component (dihydrolipoamide succinyltransferase): odhB (MBM09_00485), MBM09_05920.
- [Dihydrolipoyllysine-residue succinyltransferase] S-succinyldihydrolipoyllysine => Succinyl-CoA + Enzyme N6-(dihydrolipoyl)lysine. Succinyl-CoA + Enzyme N6-(dihydrolipoyl)lysine <=> CoA + [Dihydrolipoyllysine-residue succinyltransferase] S-succinyldihydrolipoyllysine (R02570, EC 2.3.1.61). Catalysed by 2-oxoglutarate dehydrogenase E2 component (dihydrolipoamide succinyltransferase): odhB, MBM09_05920.

Modules complete in this genome:
- Glycine cleavage system (M00621)
- Pyruvate oxidation, pyruvate => acetyl-CoA (M00307)
- Lipoic acid biosynthesis, plants and bacteria, octanoyl-ACP => dihydrolipoyl-E2/H (M00881)
